Peptide metabolism in Dehalobacterium formicoaceticum DMC
Subsystem of AGORA2 Dehalobacterium formicoaceticum DMC, a genome-scale metabolic model of Dehalobacterium formicoaceticum DMC, version 2.01. It holds 18 reactions and 4 genes.

1. Hydrolysis of L-alanyl-L-aspartate (ALAASP1c), EC 3.4.11.23
   L-alanyl-L-aspartate + H2O <-> L-alanine + L-aspartate  (cytosol)
   Genes: (CEQ75_RS00785 or CEQ75_RS05825) or CEQ75_RS08015 or CEQ75_RS14425

2. Hydrolysis of L-alanyl-L-glutamine (ALAGLN1c), EC 3.4.11.23
   L-alanyl-L-glutamine + H2O <-> L-alanine + L-glutamine  (cytosol)
   Genes: (CEQ75_RS00785 or CEQ75_RS05825) or CEQ75_RS08015 or CEQ75_RS14425

3. Hydrolysis of L-alanyl-L-glutamate (ALAGLU1c), EC 3.4.11.23
   L-alanyl-L-glutamate + H2O <-> L-alanine + L-glutamate  (cytosol)
   Genes: (CEQ75_RS05825 or CEQ75_RS00785) or CEQ75_RS08015 or CEQ75_RS14425

4. Hydrolysis of L-alanylglycine (ALAGLY1c), EC 3.4.11.23
   L-alanylglycine + H2O <-> L-alanine + Glycine  (cytosol)
   Genes: (CEQ75_RS00785 or CEQ75_RS05825) or CEQ75_RS08015 or CEQ75_RS14425

5. Hydrolysis of L-alanyl-L-histidine (ALAHIS1c), EC 3.4.11.23
   L-alanyl-L-histidine + H2O <-> L-alanine + L-histidine  (cytosol)
   Genes: (CEQ75_RS05825 or CEQ75_RS00785) or CEQ75_RS08015 or CEQ75_RS14425

6. Hydrolysis of L-alanyl-L-leucine (ALALEU1c), EC 3.4.11.23
   L-alanyl-L-leucine + H2O <-> L-alanine + L-leucine  (cytosol)
   Genes: (CEQ75_RS05825 or CEQ75_RS00785) or CEQ75_RS08015 or CEQ75_RS14425

7. Hydrolysis of L-alanyl-L-threonine (ALATHR1c), EC 3.4.11.23
   L-alanyl-L-threonine + H2O <-> L-alanine + L-threonine  (cytosol)
   Genes: (CEQ75_RS05825 or CEQ75_RS00785) or CEQ75_RS08015 or CEQ75_RS14425

8. Hydrolysis of L-methionyl-L-alanine (METALA1c), EC 3.4.11.23
   H2O + L-methionyl-L-alanine <-> L-alanine + L-methionine  (cytosol)
   Genes: (CEQ75_RS00785 or CEQ75_RS05825) or CEQ75_RS08015 or CEQ75_RS14425

9. Hydrolysis of Glycyl-L-methionine (GLYMET1c), EC 3.4.11.23
   Glycyl-L-methionine + H2O <-> Glycine + L-methionine  (cytosol)
   Genes: (CEQ75_RS00785 or CEQ75_RS05825) or CEQ75_RS08015 or CEQ75_RS14425

10. Hydrolysis of Glycyl-L-asparagine (GLYASN1c), EC 3.4.11.23
   Glycyl-L-asparagine + H2O <-> L-asparagine + Glycine  (cytosol)
   Genes: (CEQ75_RS05825 or CEQ75_RS00785) or CEQ75_RS08015 or CEQ75_RS14425

11. Hydrolysis of Glycyl-L-aspartate (GLYASP1c), EC 3.4.11.23
   Glycyl-L-aspartate + H2O <-> L-aspartate + Glycine  (cytosol)
   Genes: (CEQ75_RS05825 or CEQ75_RS00785) or CEQ75_RS08015 or CEQ75_RS14425

12. Hydrolysis of Glycyl-L-glutamine (GLYGLN1c), EC 3.4.11.23
   Glycyl-L-glutamine + H2O <-> L-glutamine + Glycine  (cytosol)
   Genes: (CEQ75_RS05825 or CEQ75_RS00785) or CEQ75_RS08015 or CEQ75_RS14425

13. Hydrolysis of Glycyl-L-glutamate (GLYGLU1c), EC 3.4.11.23
   Glycyl-L-glutamate + H2O <-> L-glutamate + Glycine  (cytosol)
   Genes: (CEQ75_RS00785 or CEQ75_RS05825) or CEQ75_RS08015 or CEQ75_RS14425

14. Hydrolysis of Glycylleucine (GLYLEUHYDROc), EC 3.4.11.2
   Glycylleucine + H2O <-> Glycine + L-leucine  (cytosol)
   Genes: (CEQ75_RS00785 or CEQ75_RS05825) or CEQ75_RS08015 or CEQ75_RS14425

15. Hydrolysis of Glycylphenylalanine (GLYPHEHYc), EC 3.4.11.2
   Glycylphenylalanine + H2O <-> Glycine + L-phenylalanine  (cytosol)
   Genes: (CEQ75_RS05825 or CEQ75_RS00785) or CEQ75_RS08015 or CEQ75_RS14425

16. Hydrolysis of Prolylglycine (GLYPROPRO1c), EC 3.4.13.18
   Glycylproline + H2O <-> Glycine + L-proline  (cytosol)
   Genes: (CEQ75_RS00785 or CEQ75_RS05825) or CEQ75_RS08015 or CEQ75_RS14425

17. Hydrolysis of Glycyl-L-tyrosine (GLYTYR1c), EC 3.4.11.23
   Glycyl-L-tyrosine + H2O <-> Glycine + L-tyrosine  (cytosol)
   Genes: (CEQ75_RS00785 or CEQ75_RS05825) or CEQ75_RS08015 or CEQ75_RS14425

18. Gly-Cys aminopeptidase (AMPTASEGC)
   Gly-Cys + H2O -> L-cysteine + Glycine  (cytosol)
   Genes: (CEQ75_RS05825 or CEQ75_RS00785) or CEQ75_RS08015 or CEQ75_RS14425